Organism: Streptococcus sanguinis SK36. Proteins placed by automatic annotation (unreviewed entries).

Sub-pathway: GMP from XMP (L-Gln route)
Step 1 of 1: GMP synthase (glutamine-hydrolyzing) (EC 6.3.5.2). Genes: guaA (SSA_1163, A3CN14)
  XMP + L-glutamine + ATP + H2O = GMP + L-glutamate + AMP + diphosphate + 2 H(+) [RHEA:11680]

Pathway: GMP biosynthesis (purine metabolism) in Streptococcus sanguinis SK36.
